L-threonine biosynthesis in gamma proteobacterium HTCC2207

Class: Amino-acid biosynthesis. Proteins placed by automatic annotation (unreviewed entries).

Sub-pathway: L-threonine from L-aspartate
Step 1 of 5: aspartate kinase (EC 2.7.2.4). Genes: GB2207_03714 (Q1YR95)
  L-aspartate + ATP = 4-phospho-L-aspartate + ADP [RHEA:23776]
Step 2 of 5: aspartate-semialdehyde dehydrogenase (EC 1.2.1.11). Genes: asd (GB2207_02362, Q1YT77)
  L-aspartate 4-semialdehyde + phosphate + NADP(+) = 4-phospho-L-aspartate + NADPH + H(+) [RHEA:24284]
Step 5 of 5: threonine synthase (EC 4.2.3.1). Genes: GB2207_11997 (Q1YNX2)
  O-phospho-L-homoserine + H2O = L-threonine + phosphate [RHEA:10840]

Not placed at a step:
Other members. Genes: GB2207_11992 (Q1YNX3)
